S-adenosyl-L-methionine biosynthesis in Anopheles aquasalis

Class: Amino-acid biosynthesis. Proteins placed by automatic annotation (unreviewed entries).

Sub-pathway: S-adenosyl-L-methionine from L-methionine
Step 1 of 1: methionine adenosyltransferase (EC 2.5.1.6). Genes: T1E8C0
  L-methionine + ATP + H2O = S-adenosyl-L-methionine + phosphate + diphosphate [RHEA:21080]
